Protein translocation > endoplasmic reticulum > co-translational insertion system > SRP (signal recognition particle) complex > component SRP14
Phyllostachys edulis, MapMan bin assignment (PLAZA 5.0)

Identifier: 23.3.1.1.4
Parent bin: Protein translocation > endoplasmic reticulum > co-translational insertion system > SRP (signal recognition particle) complex

Genes assigned to this bin (2):
- PH02Gene01838
- PH02Gene48674
